Organism: Candidatus Portiera aleyrodidarum BT-QVLC, genome GCF_000298385.1 (Gammaproteobacteria); 32 of 33 orthologous groups of one pathway present.

- RplA, Ribosomal protein L1 (COG0081): PAQ_RS00345 (WP_014943225.1, 229 aa)
- RplB, Ribosomal protein L2 (COG0090): PAQ_RS00410 (WP_014894993.1, 266 aa)
- RplC, Ribosomal protein L3 (COG0087): PAQ_RS00395 (WP_014894990.1, 194 aa)
- RplD, Ribosomal protein L4 (COG0088): PAQ_RS00400 (WP_238532977.1, 212 aa)
- RplE, Ribosomal protein L5 (COG0094): PAQ_RS00455 (WP_014943233.1, 167 aa)
- RplF, Ribosomal protein L6P/L9E (COG0097): PAQ_RS00470 (WP_014895005.1, 176 aa)
- RplI, Ribosomal protein L9 (COG0359): PAQ_RS00640 (WP_014943245.1, 143 aa)
- RplJ, Ribosomal protein L10 (COG0244): PAQ_RS00350 (WP_014943226.1, 166 aa)
- RplK, Ribosomal protein L11 (COG0080): PAQ_RS00340 (WP_014894979.1, 145 aa)
- RplL, Ribosomal protein L7/L12 (COG0222): PAQ_RS00355 (WP_014894982.1, 121 aa)
- RplM, Ribosomal protein L13 (COG0102): PAQ_RS01350 (WP_014895152.1, 142 aa)
- RplN, Ribosomal protein L14 (COG0093): PAQ_RS00445 (WP_014895000.1, 123 aa)
- RplO, Ribosomal protein L15 (COG0200): PAQ_RS00485 (WP_014895008.1, 150 aa)
- RplP, Ribosomal protein L16/L10AE (COG0197): PAQ_RS00430 (WP_014894997.1, 137 aa)
- RplQ, Ribosomal protein L17 (COG0203): PAQ_RS00520 (WP_014895015.1, 116 aa)
- RplR, Ribosomal protein L18 (COG0256): PAQ_RS00475 (WP_014895006.1, 117 aa)
- RplS, Ribosomal protein L19 (COG0335): PAQ_RS01460 (WP_014895171.1, 117 aa)
- RplT, Ribosomal protein L20 (COG0292): PAQ_RS01010 (WP_014895098.1, 115 aa)
- RplU, Ribosomal protein L21 (COG0261): PAQ_RS00525 (WP_014895016.1, 105 aa)
- RplV, Ribosomal protein L22 (COG0091): PAQ_RS00420 (WP_014943231.1, 113 aa)
- RplW, Ribosomal protein L23 (COG0089): PAQ_RS00405 (WP_014894992.1, 85 aa)
- RplX, Ribosomal protein L24 (COG0198): PAQ_RS00450 (WP_014895001.1, 100 aa)
- RplY, Ribosomal protein L25 (general stress protein Ctc) (COG1825): PAQ_RS01300 (WP_236858721.1, 189 aa)
- RpmA, Ribosomal protein L27 (COG0211): PAQ_RS00530 (WP_014895017.1, 88 aa)
- RpmB, Ribosomal protein L28 (COG0227): PAQ_RS00570 (WP_014895026.1, 71 aa)
- RpmC, Ribosomal protein L29 (COG0255): PAQ_RS00435 (WP_014894998.1, 63 aa)
- RpmE, Ribosomal protein L31 (COG0254): PAQ_RS00855 (WP_014895073.1, 67 aa)
- RpmF, Ribosomal protein L32 (COG0333): PAQ_RS00825 (WP_014895067.1, 54 aa)
- RpmG, Ribosomal protein L33 (COG0267): PAQ_RS00575 (WP_014895027.1, 49 aa)
- RpmH, Ribosomal protein L34 (COG0230): PAQ_RS00090 (WP_014943212.1, 44 aa)
- RpmI, Ribosomal protein L35 (COG0291): PAQ_RS01015 (WP_014895099.1, 63 aa)
- RpmJ, Ribosomal protein L36 (COG0257): PAQ_RS00495 (WP_014895010.1, 37 aa)
Not found in this genome: RpmD (COG1841)

Pathway or system: Ribosome 50S subunit.
